Glycine biosynthesis in Zemynaea arenosa

Class: Amino-acid biosynthesis. Proteins placed by automatic annotation (unreviewed entries).

Sub-pathway: glycine from L-serine
Step 1 of 1: glycine hydroxymethyltransferase (EC 2.1.2.1). Genes: glyA (E4L96_21625, A0A4Y9RUX9)
  (6R)-5,10-methylene-5,6,7,8-tetrahydrofolate + glycine + H2O = (6S)-5,6,7,8-tetrahydrofolate + L-serine [RHEA:15481]
